Fatty acid beta-oxidation in Cucurbita moschata

Class: Lipid metabolism. Proteins placed by automatic annotation (unreviewed entries).

Member: enoyl-CoA hydratase (EC 4.2.1.17); 3-hydroxybutyryl-CoA epimerase (EC 5.1.2.3); Delta(3)-Delta(2)-enoyl-CoA isomerase (EC 5.3.3.8). Genes: LOC111436752 (A0A6J1EQD6), LOC111436753 (A0A6J1EWF3), LOC111450378 (A0A6J1G364), LOC111460069 (A0A6J1H359)
  a (3S)-3-hydroxyacyl-CoA = a (2E)-enoyl-CoA + H2O [RHEA:16105]
  a 4-saturated-(3S)-3-hydroxyacyl-CoA = a (3E)-enoyl-CoA + H2O [RHEA:20724]
  (3S)-3-hydroxybutanoyl-CoA = (3R)-3-hydroxybutanoyl-CoA [RHEA:21760]
  a (3E)-enoyl-CoA = a 4-saturated (2E)-enoyl-CoA [RHEA:45228]
  a (3Z)-enoyl-CoA = a 4-saturated (2E)-enoyl-CoA [RHEA:45900]
Other members. Genes: LOC111458038 (A0A6J1GW60)
